mRNA surveillance pathway - Callithrix jacchus (white-tufted-ear marmoset)
KEGG pathway cjc03015
Organism: Callithrix jacchus (white-tufted-ear marmoset) (Eukaryotes > Animals > Mammals > Primates)
Genes are placed on KEGG's reference pathway by orthology. The organism may not use every step.
Class: Genetic Information Processing > Translation

The mRNA surveillance pathway is a quality control mechanism that detects and degrades abnormal mRNAs. These pathways include nonsense-mediated mRNA decay (NMD), nonstop mRNA decay (NSD), and no-go decay (NGD). NMD is a mechanism that eliminates mRNAs containing premature translation-termination codons (PTCs). In vertebrates, PTCs trigger efficient NMD when located upstream of an exon junction complex (EJC). Upf3, together with Upf1 and Upf2, may signal the presence of the PTC to the 5'end of the transcript, resulting in decapping and rapid exonucleolytic digestion of the mRNA. In the NSD pathway, which targets mRNAs lacking termination codons, the ribosome is believed to translate through the 3' untranslated region and stall at the end of the poly(A) tail. NSD involves an eRF3-like protein, Ski7p, which is hypothesized to bind the empty A site of the ribosome and recruit the exosome to degrade the mRNA from the 3' end. NGD targets mRNAs with stalls in translation elongation for endonucleolytic cleavage in a process involving the Dom34 and Hbs1 proteins.

## Interactions and regulation (reference wiring, genes placed by orthology)
- NCBP1 binds NCBP2/NCBP2L and UPF1.
- NUDT21 binds CPSF7/CPSF6.
- CLP1 binds PCF11.
- The complex of FIP1L1 + CPSF3 + CPSF2 + CPSF1 + CPSF4 binds the complex of WDR33 + WDR82/100386375 [WDR82] + PPP1CA group (PPP1CA, PPP1CB, PPP1CC, 100410496 [PPP1C], 100391612 [PPP1C]) + SSU72.
- NXF1 group (NXF1, NXF3, 100386998 [NXF], 100414986 [NXF], 103790736 [NXF]) binds NXT1/NXT2.
- SYMPK binds the complex of CSTF1/100395529 [CSTF1] + CSTF2T/CSTF2/100397369 [CSTF2] + CSTF3.
- MSI2/DAZAP1/MSI1 binds PABPC4L group (PABPC4L, PABPC1, PABPC3, PABPC1L, PABPC4, PABPC5, PABPC1L2B, 100399785 [PABPC], 100403792 [PABPC], 100406124 [PABPC], 100411130 [PABPC]).
- ETF1 binds the complex of UPF1 + UPF2 + UPF3A/UPF3B.
- The complex of UPF1 + UPF2 + UPF3A/UPF3B binds GSPT1/GSPT2/118155343 [ERF3].
- GSPT1/GSPT2/118155343 [ERF3] binds PABPC4L group.
- SMG1 binds PPP2CB group (PPP2CB, PPP2CA, PPP2R1B, PPP2R1A, PPP2R2D, PPP2R2A, PPP2R2B, PPP2R2C, PPP2R3C, PPP2R3A, PPP2R3B, PPP2R5C, PPP2R5E, PPP2R5B, PPP2R5A, PPP2R5D, 128928017 [PPP2R3]) and SMG7.
- SMG1 activates UPF1 by phosphorylation and binding.
- SMG7 binds SMG5 and UPF1.
- SMG5 binds UPF1.
- PPP2CB group binds SMG5 and SMG6.
- SMG6 binds UPF1.
- HBS1L binds PELO.

## Genes
- NCBP1 (100398174): nuclear cap-binding protein subunit 1 isoform X1 [K12882]
- NCBP2 (100404338): nuclear cap-binding protein subunit 2 isoform X1 [K12883]
- NCBP2L (118150460): LOW QUALITY PROTEIN: nuclear cap-binding protein subunit 2-like [K12883]
- UPF3A (100385275): regulator of nonsense transcripts 3A isoform X1 [K14328]
- UPF3B (100388330): regulator of nonsense transcripts 3B isoform X1 [K14328]
- RBM8A (100399389): RNA-binding protein 8A isoform X1 [K12876]
- MAGOHB (100397294): protein mago nashi homolog 2 isoform X1 [K12877]
- MAGOH (100414778): protein mago nashi homolog [K12877]
- CASC3 (100409366): protein CASC3 [K14323]
- EIF4A3 (100414274): eukaryotic initiation factor 4A-III [K13025; EC 5.6.2.7]
- 118143659: eukaryotic initiation factor 4A-III-like [K13025; EC 5.6.2.7]
- SAP18 (100390014): histone deacetylase complex subunit SAP18 [K14324]
- PNN (100385009): pinin [K13114]
- ACIN1 (100395500): LOW QUALITY PROTEIN: apoptotic chromatin condensation inducer in the nucleus [K12875]
- RNPS1 (100403592): RNA-binding protein with serine-rich domain 1 isoform X2 [K14325]
- ALYREF (118153902): THO complex subunit 4 [K12881]
- DDX19A (100414615): ATP-dependent RNA helicase DDX19A [K18655; EC 5.6.2.7]
- 103789493: ATP-dependent RNA helicase DDX19B isoform X6 [K18655; EC 5.6.2.7]
- GLE1 (100407740): mRNA export factor GLE1 [K18723]
- NXF1 (100399719): nuclear RNA export factor 1 isoform X2 [K14284]
- 100386998: nuclear RNA export factor 2-like [K14284]
- 100414986: nuclear RNA export factor 2 isoform X1 [K14284]
- NXF3 (100397387): nuclear RNA export factor 3 isoform X6 [K14284]
- 103790736: nuclear RNA export factor 2 [K14284]
- NXT1 (100405107): NTF2-related export protein 1 [K14285]
- NXT2 (100410924): NTF2-related export protein 2 isoform X1 [K14285]
- DDX39B (100395064): spliceosome RNA helicase DDX39B [K12812; EC 5.6.2.7]
- PYM1 (108587742): partner of Y14 and mago isoform X1 [K14294]
- 100385227: LOW QUALITY PROTEIN: serine/arginine repetitive matrix protein 1-like [K13171]
- SRRM1 (100389073): serine/arginine repetitive matrix protein 1 isoform X5 [K13171]
- RNGTT (100394937): mRNA-capping enzyme isoform X1 [K13917; EC 2.7.7.50, 3.6.1.74]
- RNMT (100407846): mRNA cap guanine-N7 methyltransferase [K00565; EC 2.1.1.56]
- FUS (100395517): RNA-binding protein FUS isoform X1 [K13098]
- TARDBP (100405373): TAR DNA-binding protein 43 [K23600]
- PABPN1 (100396934): polyadenylate-binding protein 2 isoform X1 [K14396]
- PABPN1L (100389399): embryonic polyadenylate-binding protein 2 [K14396]
- NUDT21 (100394109): cleavage and polyadenylation specificity factor subunit 5 isoform X2 [K14397]
- CPSF7 (100387773): cleavage and polyadenylation specificity factor subunit 7 isoform X1 [K14398]
- CPSF6 (100393328): cleavage and polyadenylation specificity factor subunit 6 isoform X4 [K14398]
- PAPOLA (100400674): poly(A) polymerase alpha isoform X3 [K14376; EC 2.7.7.19]
- PAPOLG (100413972): poly(A) polymerase gamma isoform X1 [K14376; EC 2.7.7.19]
- PAPOLB (100411243): poly(A) polymerase beta [K14376; EC 2.7.7.19]
- CLP1 (100386802): polyribonucleotide 5'-hydroxyl-kinase Clp1 [K14399; EC 2.7.1.78]
- PCF11 (100392833): pre-mRNA cleavage complex 2 protein Pcf11 isoform X2 [K14400]
- CPSF1 (100401197): cleavage and polyadenylation specificity factor subunit 1 isoform X1 [K14401]
- CPSF2 (100395136): cleavage and polyadenylation specificity factor subunit 2 isoform X2 [K14402]
- CPSF3 (100407252): cleavage and polyadenylation specificity factor subunit 3 isoform X1 [K14403; EC 3.1.27.-]
- CPSF4 (103788604): cleavage and polyadenylation specificity factor subunit 4 isoform X1 [K14404]
- FIP1L1 (100895892): pre-mRNA 3'-end-processing factor FIP1 [K14405]
- WDR33 (100405131): pre-mRNA 3' end processing protein WDR33 isoform X1 [K15542]
- WDR82 (100388760): WD repeat-containing protein 82 isoform X1 [K14962]
- 100386375: WD repeat-containing protein 82-like [K14962]
- 100410496: serine/threonine-protein phosphatase PP1-gamma catalytic subunit-like [K06269; EC 3.1.3.16]
- PPP1CA (100396453): serine/threonine-protein phosphatase PP1-alpha catalytic subunit [K06269; EC 3.1.3.16]
- PPP1CB (100394435): serine/threonine-protein phosphatase PP1-beta catalytic subunit isoform X1 [K06269; EC 3.1.3.16]
- 100391612: serine/threonine-protein phosphatase PP1-gamma catalytic subunit-like [K06269; EC 3.1.3.16]
- PPP1CC (100402258): serine/threonine-protein phosphatase PP1-gamma catalytic subunit [K06269; EC 3.1.3.16]
- SSU72 (100411906): RNA polymerase II subunit A C-terminal domain phosphatase SSU72 isoform X2 [K15544; EC 3.1.3.16]
- CSTF1 (100398694): cleavage stimulation factor subunit 1 [K14406]
- 100395529: LOW QUALITY PROTEIN: cleavage stimulation factor subunit 1-like [K14406]
- CSTF2T (103796738): cleavage stimulation factor subunit 2 tau variant [K14407]
- CSTF2 (100402701): cleavage stimulation factor subunit 2 isoform X6 [K14407]
- 100397369: LOW QUALITY PROTEIN: cleavage stimulation factor subunit 2 tau variant-like [K14407]
- CSTF3 (100408807): cleavage stimulation factor subunit 3 isoform X1 [K14408]
- SYMPK (100412467): symplekin isoform X1 [K06100]
- MSI2 (100390978): RNA-binding protein Musashi homolog 2 isoform X1 [K14411]
- DAZAP1 (100395069): DAZ-associated protein 1 isoform X1 [K14411]
- MSI1 (100412167): RNA-binding protein Musashi homolog 1 isoform X1 [K14411]
- PABPC4L (100389746): polyadenylate-binding protein 4-like [K13126]
- PABPC1 (100413032): polyadenylate-binding protein 1 isoform X1 [K13126]
- PABPC3 (100395684): polyadenylate-binding protein 3 [K13126]
- PABPC1L (100406206): polyadenylate-binding protein 1-like [K13126]
- PABPC4 (100399096): polyadenylate-binding protein 4 isoform X1 [K13126]
- 100399785: polyadenylate-binding protein 1-like 2 [K13126]
- PABPC5 (100385809): polyadenylate-binding protein 5 [K13126]
- 100403792: LOW QUALITY PROTEIN: polyadenylate-binding protein 4-like [K13126]
- 100406124: polyadenylate-binding protein 1-like [K13126]
- 100411130: polyadenylate-binding protein 1-like [K13126]
- PABPC1L2B (108589964): polyadenylate-binding protein 1-like 2 [K13126]
- ETF1 (100407263): eukaryotic peptide chain release factor subunit 1 isoform X1 [K03265]
- GSPT1 (100413998): eukaryotic peptide chain release factor GTP-binding subunit ERF3A isoform X1 [K03267]
- GSPT2 (100396166): eukaryotic peptide chain release factor GTP-binding subunit ERF3B [K03267]
- 118155343: eukaryotic peptide chain release factor GTP-binding subunit ERF3A [K03267]
- UPF1 (100388434): regulator of nonsense transcripts 1 isoform X1 [K14326; EC 5.6.2.5, 5.6.2.3]
- UPF2 (100394499): regulator of nonsense transcripts 2 isoform X1 [K14327]
- SMG1 (100410734): serine/threonine-protein kinase SMG1 isoform X4 [K08873; EC 2.7.11.1]
- SMG7 (100399275): nonsense-mediated mRNA decay factor SMG7 isoform X7 [K14409]
- SMG5 (100403998): nonsense-mediated mRNA decay factor SMG5 isoform X1 [K11125]
- SMG6 (100395317): telomerase-binding protein EST1A isoform X1 [K11124; EC 3.1.-.-]
- PPP2CB (100395261): serine/threonine-protein phosphatase 2A catalytic subunit beta isoform [K04382; EC 3.1.3.16]
- PPP2CA (100398536): serine/threonine-protein phosphatase 2A catalytic subunit alpha isoform [K04382; EC 3.1.3.16]
- PPP2R1B (100408674): serine/threonine-protein phosphatase 2A 65 kDa regulatory subunit A beta isoform isoform X3 [K03456]
- PPP2R1A (100413664): serine/threonine-protein phosphatase 2A 65 kDa regulatory subunit A alpha isoform [K03456]
- PPP2R2D (100385385): serine/threonine-protein phosphatase 2A 55 kDa regulatory subunit B delta isoform isoform X1 [K04354]
- PPP2R2A (100407485): serine/threonine-protein phosphatase 2A 55 kDa regulatory subunit B alpha isoform isoform X3 [K04354]
- PPP2R2B (100407627): serine/threonine-protein phosphatase 2A 55 kDa regulatory subunit B beta isoform isoform X6 [K04354]
- PPP2R2C (100386371): protein phosphatase 2, regulatory subunit B, gamma isoform X3 [K04354]
- PPP2R3C (100399834): serine/threonine-protein phosphatase 2A regulatory subunit B'' subunit gamma isoform X1 [K11583]
- PPP2R3A (100398540): serine/threonine-protein phosphatase 2A regulatory subunit B'' subunit alpha isoform X1 [K11583]
- PPP2R3B (100404394): serine/threonine-protein phosphatase 2A regulatory subunit B'' subunit beta isoform X1 [K11583]
- 128928017: serine/threonine-protein phosphatase 2A regulatory subunit B'' subunit beta isoform X1 [K11583]
- PPP2R5C (100415024): serine/threonine-protein phosphatase 2A 56 kDa regulatory subunit gamma isoform [K11584]
- PPP2R5E (100413827): serine/threonine-protein phosphatase 2A 56 kDa regulatory subunit epsilon isoform isoform X1 [K11584]
- PPP2R5B (100407360): serine/threonine-protein phosphatase 2A 56 kDa regulatory subunit beta isoform isoform X1 [K11584]
- PPP2R5A (100411858): serine/threonine-protein phosphatase 2A 56 kDa regulatory subunit alpha isoform isoform X1 [K11584]
- PPP2R5D (100414007): serine/threonine-protein phosphatase 2A 56 kDa regulatory subunit delta isoform [K11584]
- HBS1L (100404628): HBS1-like protein isoform X1 [K14416]
- PELO (100414352): protein pelota homolog [K06965]

## Related pathways
- Nucleocytoplasmic transport; RNA degradation; Spliceosome
